Tartrate degradation in Ruegeria atlantica

Class: Carbohydrate acid metabolism. Proteins placed by automatic annotation (unreviewed entries).

Sub-pathway: 2-hydroxy-3-oxosuccinate from L-tartrate
Step 1 of 1: tartrate decarboxylase (EC 4.1.1.73); tartrate dehydrogenase (EC 1.1.1.93); D-malate dehydrogenase (decarboxylating) (EC 1.1.1.83). Genes: dmlA (RUM4293_00040, A0A0P1EKP5)
  (2R,3R)-tartrate + H(+) = (R)-glycerate + CO2 [RHEA:13317]
  (2R,3R)-tartrate + NAD(+) = 2-hydroxy-3-oxosuccinate + NADH + H(+) [RHEA:15209]
  tartrate + NAD(+) = 2-hydroxy-3-oxosuccinate + NADH + H(+) [RHEA:18853]
  (R)-malate + NAD(+) = pyruvate + CO2 + NADH [RHEA:18365]
  (2R,3S)-tartrate + NAD(+) = 2-hydroxy-3-oxosuccinate + NADH + H(+) [RHEA:16457]
